Selenocysteinyl-tRNA(Sec) biosynthesis in Aeromicrobium fastidiosum

Class: Aminoacyl-tRNA biosynthesis. Proteins placed by automatic annotation (unreviewed entries).

Sub-pathway: L-seryl-tRNA(Sec) from L-serine and tRNA(Sec)
Step 1 of 1: serine--tRNA ligase (EC 6.1.1.11). Genes: serS (ESP62_004510, A0A641ASD4)
  tRNA(Ser) + L-serine + ATP = L-seryl-tRNA(Ser) + AMP + diphosphate + H(+) [RHEA:12292]
  tRNA(Sec) + L-serine + ATP = L-seryl-tRNA(Sec) + AMP + diphosphate + H(+) [RHEA:42580]
